Organism: Trifolium pratense
Source: MapMan bin assignment (PLAZA 5.0)

Genes assigned to this bin (1):
- TPR.G34023

MapMan bin: Photosynthesis > calvin cycle > ribulose-1,5-bisphosphat carboxylase/oxygenase (RuBisCo) activity > RuBisCo regulation > lysine N-methyltransferase (RbcMT)
Identifier: 1.2.1.3.1
Parent bin: Photosynthesis > calvin cycle > ribulose-1,5-bisphosphat carboxylase/oxygenase (RuBisCo) activity > RuBisCo regulation
